Pathway: Valine, leucine and isoleucine biosynthesis - Auxenochlorella protothecoides
KEGG pathway apro00290
Organism: Auxenochlorella protothecoides (Eukaryotes > Plants > Green algae > Trebouxiophyceae)
The steps and any description are KEGG's general ones. This genome's genes are matched to them by orthology.
Class: Metabolism > Amino acid metabolism

Valine/isoleucine biosynthesis, pyruvate => valine / 2-oxobutanoate => isoleucine (module M00019, complete in this genome):
1) Pyruvate => (S)-2-Acetolactate. (S)-2-Acetolactate + CO2 <=> 2 Pyruvate (R00226, EC 2.2.1.6). Catalysed by acetolactate synthase I/II/III large subunit: F751_3521; acetolactate synthase I/III small subunit: F751_2739.
2) (S)-2-Acetolactate <=> 3-Hydroxy-3-methyl-2-oxobutanoic acid (R05071, EC 1.1.1.86). Catalysed by ketol-acid reductoisomerase: F751_0932.
3) 3-Hydroxy-3-methyl-2-oxobutanoic acid <=> (R)-2,3-Dihydroxy-3-methylbutanoate. (R)-2,3-Dihydroxy-3-methylbutanoate + NADP+ <=> 3-Hydroxy-3-methyl-2-oxobutanoic acid + NADPH + H+ (R04440, EC 1.1.1.86). Catalysed by ketol-acid reductoisomerase: F751_0932.
  Alternative to steps 2-3: (S)-2-Acetolactate => (R)-2,3-Dihydroxy-3-methylbutanoate. (R)-2,3-Dihydroxy-3-methylbutanoate + NADP+ <=> (S)-2-Acetolactate + NADPH + H+ (R04439, EC 1.1.1.86). Catalysed by ketol-acid reductoisomerase: F751_0932.
4) (R)-2,3-Dihydroxy-3-methylbutanoate => 3-Methyl-2-oxobutanoic acid. (R)-2,3-Dihydroxy-3-methylbutanoate <=> 3-Methyl-2-oxobutanoic acid + H2O (R04441, EC 4.2.1.9). Catalysed by dihydroxy-acid dehydratase: F751_1286.
5) 3-Methyl-2-oxobutanoic acid => L-Valine. L-Valine + 2-Oxoglutarate <=> 3-Methyl-2-oxobutanoic acid + L-Glutamate (R01214, EC 2.6.1.42). Catalysed by branched-chain amino acid aminotransferase: F751_2820, F751_4588.
6) New starting compound: 2-Oxobutanoate => (S)-2-Aceto-2-hydroxybutanoate. Pyruvate + 2-Oxobutanoate <=> (S)-2-Aceto-2-hydroxybutanoate + CO2 (R08648, EC 2.2.1.6). Catalysed by acetolactate synthase I/II/III large subunit: F751_3521; acetolactate synthase I/III small subunit: F751_2739.
7) (S)-2-Aceto-2-hydroxybutanoate <=> (R)-3-Hydroxy-3-methyl-2-oxopentanoate (R05069, EC 1.1.1.86). Catalysed by ketol-acid reductoisomerase: F751_0932.
8) (R)-3-Hydroxy-3-methyl-2-oxopentanoate <=> (R)-2,3-Dihydroxy-3-methylpentanoate. (R)-2,3-Dihydroxy-3-methylpentanoate + NADP+ <=> (R)-3-Hydroxy-3-methyl-2-oxopentanoate + NADPH + H+ (R05068, EC 1.1.1.86). Catalysed by ketol-acid reductoisomerase: F751_0932.
9) (R)-2,3-Dihydroxy-3-methylpentanoate => (S)-3-Methyl-2-oxopentanoic acid. (R)-2,3-Dihydroxy-3-methylpentanoate <=> (S)-3-Methyl-2-oxopentanoic acid + H2O (R05070, EC 4.2.1.9). Catalysed by dihydroxy-acid dehydratase: F751_1286.
10) (S)-3-Methyl-2-oxopentanoic acid => L-Isoleucine. L-Isoleucine + 2-Oxoglutarate <=> (S)-3-Methyl-2-oxopentanoic acid + L-Glutamate (R02199, EC 2.6.1.42). Catalysed by branched-chain amino acid aminotransferase: F751_2820, F751_4588.

Leucine biosynthesis, 2-oxoisovalerate => 2-oxoisocaproate (module M00432, complete in this genome):
1) 3-Methyl-2-oxobutanoic acid + Acetyl-CoA => alpha-Isopropylmalate. alpha-Isopropylmalate + CoA <=> Acetyl-CoA + 3-Methyl-2-oxobutanoic acid + H2O (R01213, EC 2.3.3.13). Catalysed by 2-isopropylmalate synthase: F751_5544.
2) alpha-Isopropylmalate <=> (2R,3S)-3-Isopropylmalate. alpha-Isopropylmalate <=> 2-Isopropylmaleate + H2O (R03968, EC 4.2.1.33). Catalysed by 3-isopropylmalate/(R)-2-methylmalate dehydratase large subunit: F751_3646; 3-isopropylmalate/(R)-2-methylmalate dehydratase small subunit: F751_2286. Then: (2R,3S)-3-Isopropylmalate <=> 2-Isopropylmaleate + H2O (R04001, EC 4.2.1.33). Catalysed by 3-isopropylmalate/(R)-2-methylmalate dehydratase large subunit: F751_3646; 3-isopropylmalate/(R)-2-methylmalate dehydratase small subunit: F751_2286.
3) (2R,3S)-3-Isopropylmalate => 4-Methyl-2-oxopentanoate. (2R,3S)-3-Isopropylmalate + NAD+ <=> (2S)-2-Isopropyl-3-oxosuccinate + NADH + H+ (R04426, EC 1.1.1.85). Catalysed by 3-isopropylmalate dehydrogenase: F751_5048. Then: 4-Methyl-2-oxopentanoate + CO2 <=> (2S)-2-Isopropyl-3-oxosuccinate (R01652). Non-enzymatic.

Isoleucine biosynthesis, pyruvate => 2-oxobutanoate (module M00535, partly present):
1) Pyruvate => (R)-2-Methylmalate. Reaction R07399. No gene is listed for this step.
2) (R)-2-Methylmalate => 2-Methylmaleate. (R)-2-Methylmalate <=> 2-Methylmaleate + H2O (R03896, EC 4.2.1.35). Catalysed by 3-isopropylmalate/(R)-2-methylmalate dehydratase large subunit: F751_3646; 3-isopropylmalate/(R)-2-methylmalate dehydratase small subunit: F751_2286.
3) 2-Methylmaleate => D-erythro-3-Methylmalate. 2-Methylmaleate + H2O <=> D-erythro-3-Methylmalate (R03898, EC 4.2.1.35). Catalysed by 3-isopropylmalate/(R)-2-methylmalate dehydratase large subunit: F751_3646; 3-isopropylmalate/(R)-2-methylmalate dehydratase small subunit: F751_2286.
4) D-erythro-3-Methylmalate => 2-Oxobutanoate. 2-Oxobutanoate + CO2 + NADH + H+ <=> D-erythro-3-Methylmalate + NAD+ (R00994, EC 1.1.1.85). Catalysed by 3-isopropylmalate dehydrogenase: F751_5048.

Further reactions:
  L-Threonine => 2-Oxobutanoate. L-Threonine <=> 2-Oxobutanoate + Ammonia (R00996, EC 4.3.1.19). Catalysed by threonine dehydratase: F751_2684, F751_4793.
  L-Leucine <=> 4-Methyl-2-oxopentanoate. L-Leucine + 2-Oxoglutarate <=> 4-Methyl-2-oxopentanoate + L-Glutamate (R01090, EC 2.6.1.42). Catalysed by branched-chain amino acid aminotransferase: F751_2820, F751_4588.

Compounds on the reference map, across all species:
Pyruvate; Acetyl-CoA; 2-Oxobutanoate; L-Leucine; 3-Methyl-2-oxobutanoic acid; L-Valine; L-Threonine; 4-Methyl-2-oxopentanoate; L-Isoleucine; (S)-3-Methyl-2-oxopentanoic acid; 2-Methylmaleate; alpha-Isopropylmalate; (R)-2-Methylmalate; 2-Isopropylmaleate; 3-Hydroxy-3-methyl-2-oxobutanoic acid; (2S)-2-Isopropyl-3-oxosuccinate; (R)-2,3-Dihydroxy-3-methylbutanoate; (2R,3S)-3-Isopropylmalate; (S)-2-Aceto-2-hydroxybutanoate; (R)-2,3-Dihydroxy-3-methylpentanoate; (S)-2-Acetolactate; D-erythro-3-Methylmalate; (R)-3-Hydroxy-3-methyl-2-oxopentanoate

Modules complete in this genome:
  Valine/isoleucine biosynthesis, pyruvate => valine / 2-oxobutanoate => isoleucine (M00019)
  Isoleucine biosynthesis, threonine => 2-oxobutanoate => isoleucine (M00570)
  Leucine biosynthesis, 2-oxoisovalerate => 2-oxoisocaproate (M00432)

Related pathways:
  Glycine, serine and threonine metabolism; Valine, leucine and isoleucine degradation; Pyruvate metabolism
